Organism: Frischella perrara PEB0191, genome GCF_000807275.1 (Gammaproteobacteria); 9 of 12 orthologous groups of one pathway present.

- CpaA, Flp/Tad pilus assembly peptidase CpaA/TadV (COG4960): FPB0191_RS06630 (WP_039104877.1, 145 aa)
- CpaB, Flp/Tad pilus assembly protein CpaB/RcpC (COG3745): FPB0191_RS06595 (WP_039104870.1, 278 aa)
- CpaC, Flp/Tad pilus assembly secretin CpaC/RcpA (COG4964): FPB0191_RS06600 (WP_162485164.1, 479 aa)
- CpaE, Flp/Tad pilus assembly ATPase CpaE/TadZ, contains N-terminal REC/TadZ_N domain (COG4963): FPB0191_RS06605 (WP_039104871.1, 391 aa)
- CpaF, Flp/Tad pilus assembly ATPase CpaF/TadA (COG4962): FPB0191_RS06575 (WP_052236836.1, 434 aa)
- TadB, Flp/Tad pilus assembly platform protein TadB (COG4965): FPB0191_RS06580 (WP_039104864.1, 308 aa), FPB0191_RS06585 (WP_082018264.1, 286 aa)
- TadD, Flp/Tad pilus assembly pilotin TadD, contains TPR repeats (COG5010): FPB0191_RS06590 (WP_039104868.1, 407 aa)
- TadE, Flp/Tad pilus assembly protein TadE/TadG (TadG includes C-terminal von Willebrand factor A (vWFA) domain) (COG4961): FPB0191_RS06610 (WP_039104872.1, 159 aa), FPB0191_RS06620 (WP_039104874.1, 645 aa)
- TadF, Flp/Tad pilus pilin protein TadF (COG6007): FPB0191_RS06615 (WP_039104873.1, 266 aa)
Not found in this genome: Flp (COG3847), RcpB (COG6008), TadC (COG2064)

Pathway or system: Flp/Tad pili.
